Organism: Candidatus Malacoplasma girerdii. Proteins placed by automatic annotation (unreviewed entries).

Sub-pathway: D-glyceraldehyde 3-phosphate and acetaldehyde from 2-deoxy-alpha-D-ribose 1-phosphate
Step 2 of 2: deoxyribose-phosphate aldolase (EC 4.1.2.4). Genes: deoC (MGM1_5610, A0A097STL0)
  2-deoxy-D-ribose 5-phosphate = D-glyceraldehyde 3-phosphate + acetaldehyde [RHEA:12821]

Pathway: 2-deoxy-D-ribose 1-phosphate degradation (carbohydrate degradation) in Candidatus Malacoplasma girerdii.
